D-tagatose 6-phosphate degradation in Paenibacillus terrae

Class: Carbohydrate metabolism. Proteins placed by automatic annotation (unreviewed entries).

Sub-pathway: D-glyceraldehyde 3-phosphate and glycerone phosphate from D-tagatose 6-phosphate
Step 1 of 2: tagatose-6-phosphate kinase (EC 2.7.1.144). Genes: QD47_16060 (A0A0D7X0V8), QD47_11150 (A0A0D7X3K0)
  D-tagatofuranose 6-phosphate + ATP = D-tagatofuranose 1,6-bisphosphate + ADP + H(+) [RHEA:12420]
